Peptidoglycan biosynthesis in Blautia hydrogenotrophica DSM 10507

Class: Cell wall biogenesis. Proteins placed by automatic annotation (unreviewed entries).

Member: D-alanine--D-alanine ligase (EC 6.3.2.4). Genes: ddl (RUMHYD_03760, C0CSA8)
  2 D-alanine + ATP = D-alanyl-D-alanine + ADP + phosphate + H(+) [RHEA:11224]
Member: UDP-N-acetylmuramate dehydrogenase (EC 1.3.1.98). Genes: murB (RUMHYD_02764, C0CPG3)
  UDP-N-acetyl-alpha-D-muramate + NADP(+) = UDP-N-acetyl-3-O-(1-carboxyvinyl)-alpha-D-glucosamine + NADPH + H(+) [RHEA:12248]
Member: glutamate racemase (EC 5.1.1.3). Genes: murI (RUMHYD_03661, C0CRZ5)
  L-glutamate = D-glutamate [RHEA:12813]
Member: UDP-N-acetylmuramoyl-L-alanine--D-glutamate ligase (EC 6.3.2.9). Genes: murD (RUMHYD_02594, C0CNZ3)
  UDP-N-acetyl-alpha-D-muramoyl-L-alanine + D-glutamate + ATP = UDP-N-acetyl-alpha-D-muramoyl-L-alanyl-D-glutamate + ADP + phosphate + H(+) [RHEA:16429]
Member: UDP-N-acetylglucosamine 1-carboxyvinyltransferase (EC 2.5.1.7). Genes: murA (RUMHYD_02596, C0CNZ5), murA (RUMHYD_03797, C0CSD0)
  phosphoenolpyruvate + UDP-N-acetyl-alpha-D-glucosamine = UDP-N-acetyl-3-O-(1-carboxyvinyl)-alpha-D-glucosamine + phosphate [RHEA:18681]
Member: UDP-N-acetylmuramate--L-alanine ligase (EC 6.3.2.8). Genes: murC (RUMHYD_03744, C0CS92)
  UDP-N-acetyl-alpha-D-muramate + L-alanine + ATP = UDP-N-acetyl-alpha-D-muramoyl-L-alanine + ADP + phosphate + H(+) [RHEA:23372]
Member: UDP-N-acetylmuramoyl-L-alanyl-D-glutamate--2,6-diaminopimelate ligase (EC 6.3.2.13). Genes: murE (RUMHYD_02571, C0CNX0)
  UDP-N-acetyl-alpha-D-muramoyl-L-alanyl-D-glutamate + meso-2,6-diaminopimelate + ATP = UDP-N-acetyl-alpha-D-muramoyl-L-alanyl-gamma-D-glutamyl-meso-2,6-diaminopimelate + ADP + phosphate + H(+) [RHEA:23676]
Member: peptidoglycan glycosyltransferase (EC 2.4.99.28). Genes: RUMHYD_01511 (C0CKZ1)
  [GlcNAc-(1->4)-Mur2Ac(oyl-L-Ala-gamma-D-Glu-L-Lys-D-Ala-D-Ala)](n)-di-trans,octa-cis-undecaprenyl diphosphate + beta-D-GlcNAc-(1->4)-Mur2Ac(oyl-L-Ala-gamma-D-Glu-L-Lys-D-Ala-D-Ala)-di-trans,octa-cis-undecaprenyl diphosphate = [GlcNAc-(1->4)-Mur2Ac(oyl-L-Ala-gamma-D-Glu-L-Lys-D-Ala-D-Ala)](n+1)-di-trans,octa-cis-undecaprenyl diphosphate + di-trans,octa-cis-undecaprenyl diphosphate + H(+) [RHEA:23708]
Member: UDP-N-acetylmuramoyl-tripeptide--D-alanyl-D-alanine ligase (EC 6.3.2.10). Genes: murF (RUMHYD_03759, C0CSA7)
  D-alanyl-D-alanine + UDP-N-acetyl-alpha-D-muramoyl-L-alanyl-gamma-D-glutamyl-meso-2,6-diaminopimelate + ATP = UDP-N-acetyl-alpha-D-muramoyl-L-alanyl-gamma-D-glutamyl-meso-2,6-diaminopimeloyl-D-alanyl-D-alanine + ADP + phosphate + H(+) [RHEA:28374]
Member: phospho-N-acetylmuramoyl-pentapeptide-transferase (EC 2.7.8.13). Genes: mraY (RUMHYD_02593, C0CNZ2)
  UDP-N-acetyl-alpha-D-muramoyl-L-alanyl-gamma-D-glutamyl-meso-2,6-diaminopimeloyl-D-alanyl-D-alanine + di-trans,octa-cis-undecaprenyl phosphate = di-trans,octa-cis-undecaprenyl diphospho-N-acetyl-alpha-D-muramoyl-L-alanyl-D-glutamyl-meso-2,6-diaminopimeloyl-D-alanyl-D-alanine + UMP [RHEA:28386]
Member: undecaprenyldiphospho-muramoylpentapeptide beta-N-acetylglucosaminyltransferase (EC 2.4.1.227). Genes: murG (RUMHYD_01081, C0CJR1)
  di-trans,octa-cis-undecaprenyl diphospho-N-acetyl-alpha-D-muramoyl-L-alanyl-D-glutamyl-meso-2,6-diaminopimeloyl-D-alanyl-D-alanine + UDP-N-acetyl-alpha-D-glucosamine = di-trans,octa-cis-undecaprenyl diphospho-[N-acetyl-alpha-D-glucosaminyl-(1->4)]-N-acetyl-alpha-D-muramoyl-L-alanyl-D-glutamyl-meso-2,6-diaminopimeloyl-D-alanyl-D-alanine + UDP + H(+) [RHEA:31227]
Member: lipid II isoglutaminyl synthase (glutamine-hydrolyzing) (EC 6.3.5.13). Genes: murT (RUMHYD_02394, C0CNF5)
  beta-D-GlcNAc-(1->4)-Mur2Ac(oyl-L-Ala-gamma-D-Glu-L-Lys-D-Ala-D-Ala)-di-trans,octa-cis-undecaprenyl diphosphate + L-glutamine + ATP + H2O = beta-D-GlcNAc-(1->4)-Mur2Ac(oyl-L-Ala-D-isoglutaminyl-L-Lys-D-Ala-D-Ala)-di-trans,octa-cis-undecaprenyl diphosphate + L-glutamate + ADP + phosphate + H(+) [RHEA:57928]
  beta-D-GlcNAc-(1->4)-Mur2Ac(oyl-L-Ala-gamma-D-O-P-Glu-L-Lys-D-Ala-D-Ala)-di-trans,octa-cis-undecaprenyl diphosphate + NH4(+) = beta-D-GlcNAc-(1->4)-Mur2Ac(oyl-L-Ala-D-isoglutaminyl-L-Lys-D-Ala-D-Ala)-di-trans,octa-cis-undecaprenyl diphosphate + phosphate + H(+) [RHEA:57932]
  beta-D-GlcNAc-(1->4)-Mur2Ac(oyl-L-Ala-gamma-D-Glu-L-Lys-D-Ala-D-Ala)-di-trans,octa-cis-undecaprenyl diphosphate + ATP = beta-D-GlcNAc-(1->4)-Mur2Ac(oyl-L-Ala-gamma-D-O-P-Glu-L-Lys-D-Ala-D-Ala)-di-trans,octa-cis-undecaprenyl diphosphate + ADP [RHEA:59488]
Other members. Genes: RUMHYD_00036 (C0CGS3), RUMHYD_00557 (C0CI93), RUMHYD_00564 (C0CIA0), RUMHYD_01221 (C0CK51), RUMHYD_03761 (C0CS71)
